Malonyl-CoA biosynthesis in Thermodesulfobacterium geofontis OPF15

Class: Lipid metabolism. Proteins placed by automatic annotation (unreviewed entries).

Sub-pathway: malonyl-CoA from acetyl-CoA
Step 1 of 1: acetyl-CoA carboxytransferase (EC 2.1.3.15). Genes: TOPB45_1273 (F8C296)
  N(6)-carboxybiotinyl-L-lysyl-[protein] + acetyl-CoA = N(6)-biotinyl-L-lysyl-[protein] + malonyl-CoA [RHEA:54728]
